Organism: Galdieria sulphuraria. Proteins placed by automatic annotation (unreviewed entries).

Member: triacylglycerol lipase (EC 3.1.1.3); hormone-sensitive lipase (EC 3.1.1.79). Genes: Gasu_23200 (M2X230)
  a triacylglycerol + H2O = a diacylglycerol + a fatty acid + H(+) [RHEA:12044]
  1-(9Z-octadecenoyl)-glycerol + H2O = glycerol + (9Z)-octadecenoate + H(+) [RHEA:38487]
  1,2,3-tri-(9Z-octadecenoyl)-glycerol + H2O = di-(9Z)-octadecenoylglycerol + (9Z)-octadecenoate + H(+) [RHEA:38575]
  1,2-di-(9Z-octadecenoyl)-glycerol + (9Z)-octadecenoate + H(+) = 1,2,3-tri-(9Z-octadecenoyl)-glycerol + H2O [RHEA:38379]
  2-(9Z-octadecenoyl)-glycerol + H2O = glycerol + (9Z)-octadecenoate + H(+) [RHEA:38491]
  2-(5Z,8Z,11Z,14Z-eicosatetraenoyl)-glycerol + H2O = glycerol + (5Z,8Z,11Z,14Z)-eicosatetraenoate + H(+) [RHEA:26132]
  1,3-di-(9Z-octadecenoyl)-glycerol + H2O = 1-(9Z-octadecenoyl)-glycerol + (9Z)-octadecenoate + H(+) [RHEA:39939]
  a diacylglycerol + H2O = a monoacylglycerol + a fatty acid + H(+) [RHEA:32731]
  2,3-di-(9Z)-octadecenoyl-sn-glycerol + H2O = 2-(9Z-octadecenoyl)-glycerol + (9Z)-octadecenoate + H(+) [RHEA:38383]
  1,2-di-(9Z-octadecenoyl)-glycerol + H2O = 2-(9Z-octadecenoyl)-glycerol + (9Z)-octadecenoate + H(+) [RHEA:38659]
  1,2-di-(9Z-octadecenoyl)-glycerol + H2O = (9Z-octadecenoyl)-glycerol + (9Z)-octadecenoate + H(+) [RHEA:38455]
  all-trans-retinyl hexadecanoate + H2O = all-trans-retinol + hexadecanoate + H(+) [RHEA:13933]
  1-O-hexadecyl-2-acetyl-sn-glycerol + H2O = 1-O-hexadecyl-sn-glycerol + acetate + H(+) [RHEA:38563]
  1,2-di-(9Z-octadecenoyl)-sn-glycerol + H2O = (9Z-octadecenoyl)-glycerol + (9Z)-octadecenoate + H(+) [RHEA:39935]
  a monoacylglycerol + H2O = glycerol + a fatty acid + H(+) [RHEA:15245]
  cholesteryl (9Z-octadecenoate) + H2O = cholesterol + (9Z)-octadecenoate + H(+) [RHEA:33875]

Pathway: triacylglycerol degradation (glycerolipid metabolism) in Galdieria sulphuraria.
